# Novobiocin biosynthesis - Methanobrevibacter arboriphilus
KEGG pathway maro00401
Organism: Methanobrevibacter arboriphilus (Prokaryotes > Archaea > Methanobacteriota > Methanobrevibacter)
The steps and any description are KEGG's general ones. This genome's genes are matched to them by orthology.
Only part of this genome's gene assignments is listed here.
Class: Metabolism > Biosynthesis of other secondary metabolites

Reactions
L-Tyrosine <=> 3-(4-Hydroxyphenyl)pyruvate. L-Tyrosine + 2-Oxoglutarate <=> 3-(4-Hydroxyphenyl)pyruvate + L-Glutamate (R00734, EC 2.6.1.1, 2.6.1.9). Catalysed by aspartate aminotransferase: MarbSA_06960; histidinol-phosphate aminotransferase: MarbSA_09640.
Prephenate => 3-(4-Hydroxyphenyl)pyruvate. Prephenate + NAD+ <=> 3-(4-Hydroxyphenyl)pyruvate + CO2 + NADH + H+ (R01728, EC 1.3.1.12). Catalysed by prephenate dehydrogenase: MarbSA_09470.
